Isopentenyl diphosphate biosynthesis via mevalonate pathway in Malassezia globosa CBS 7966

Class: Isoprenoid biosynthesis. Proteins placed by automatic annotation (unreviewed entries).

Sub-pathway: isopentenyl diphosphate from (R)-mevalonate
Step 1 of 3: mevalonate kinase (EC 2.7.1.36). Genes: MGL_1995 (A8Q081)
  (R)-mevalonate + ATP = (R)-5-phosphomevalonate + ADP + H(+) [RHEA:17065]
Step 3 of 3: diphosphomevalonate decarboxylase (EC 4.1.1.33). Genes: MGL_1650 (A8PYF2)
  (R)-5-diphosphomevalonate + ATP = isopentenyl diphosphate + ADP + CO2 + phosphate [RHEA:23732]

Not placed at a step:
Other members. Genes: MGL_2793 (A8Q5L8)
